Coenzyme A biosynthesis in Comamonas piscis

Class: Cofactor biosynthesis. Proteins placed by automatic annotation (unreviewed entries).

Sub-pathway: CoA from (R)-pantothenate
Step 1 of 5: pantothenate kinase (EC 2.7.1.33). Genes: coaX (HS961_22540, A0A7G5EN12)
  (R)-pantothenate + ATP = (R)-4'-phosphopantothenate + ADP + H(+) [RHEA:16373]
Step 3 of 5: phosphopantothenoylcysteine decarboxylase (EC 4.1.1.36); phosphopantothenate--cysteine ligase (CTP) (EC 6.3.2.5). Genes: coaBC (HS961_12985, A0A7G5EI42)
  N-[(R)-4-phosphopantothenoyl]-L-cysteine + H(+) = (R)-4'-phosphopantetheine + CO2 [RHEA:16793]
  (R)-4'-phosphopantothenate + L-cysteine + CTP = N-[(R)-4-phosphopantothenoyl]-L-cysteine + CMP + diphosphate + H(+) [RHEA:19397]
Step 4 of 5: pantetheine-phosphate adenylyltransferase (EC 2.7.7.3). Genes: coaD (HS961_07385, A0A7G5EFA2)
  (R)-4'-phosphopantetheine + ATP + H(+) = 3'-dephospho-CoA + diphosphate [RHEA:19801]
Step 5 of 5: dephospho-CoA kinase (EC 2.7.1.24). Genes: coaE (HS961_21200, A0A7G5EMD4)
  3'-dephospho-CoA + ATP = ADP + CoA + H(+) [RHEA:18245]
